A KEGG organism pathway
Organism: Cylindrospermopsis curvispora (Prokaryotes > Bacteria > Cyanobacteriota > Raphidiopsis)
Genes are placed on KEGG's reference pathway by orthology. The organism may not use every step.
Only part of this genome's gene assignments is listed here.

[Genes]
* IAR63_06315: PAS domain S-box protein [K00575; EC 2.1.1.80]

This pathway is Bacterial chemotaxis - Cylindrospermopsis curvispora.
KEGG pathway ccur02030
Class: Cellular Processes > Cell motility
